Organism: Methylomagnum ishizawai. Proteins placed by automatic annotation (unreviewed entries).

Sub-pathway: (S)-tetrahydrodipicolinate from L-aspartate
Step 1 of 4: aspartate kinase (EC 2.7.2.4). Genes: SAMN02949497_3373 (A0A1Y6D6K7)
  L-aspartate + ATP = 4-phospho-L-aspartate + ADP [RHEA:23776]
Step 2 of 4: aspartate-semialdehyde dehydrogenase (EC 1.2.1.11). Genes: asd (SAMN02949497_3488, A0A1Y6D8I5)
  L-aspartate 4-semialdehyde + phosphate + NADP(+) = 4-phospho-L-aspartate + NADPH + H(+) [RHEA:24284]
Step 3 of 4: 4-hydroxy-tetrahydrodipicolinate synthase (EC 4.3.3.7). Genes: dapA (SAMN02949497_1511, A0A1Y6D0W1)
  L-aspartate 4-semialdehyde + pyruvate = (2S,4S)-4-hydroxy-2,3,4,5-tetrahydrodipicolinate + H2O + H(+) [RHEA:34171]
Step 4 of 4: 4-hydroxy-tetrahydrodipicolinate reductase (EC 1.17.1.8). Genes: dapB (SAMN02949497_3632, A0A1Y6D0V6)
  (S)-2,3,4,5-tetrahydrodipicolinate + NAD(+) + H2O = (2S,4S)-4-hydroxy-2,3,4,5-tetrahydrodipicolinate + NADH + H(+) [RHEA:35323]
  (S)-2,3,4,5-tetrahydrodipicolinate + NADP(+) + H2O = (2S,4S)-4-hydroxy-2,3,4,5-tetrahydrodipicolinate + NADPH + H(+) [RHEA:35331]

Sub-pathway: LL-2,6-diaminopimelate from (S)-tetrahydrodipicolinate (succinylase route)
Step 1 of 3: 2,3,4,5-tetrahydropyridine-2,6-dicarboxylate N-succinyltransferase (EC 2.3.1.117). Genes: dapD (SAMN02949497_4329, A0A1Y6DBA9)
  (S)-2,3,4,5-tetrahydrodipicolinate + succinyl-CoA + H2O = (S)-2-succinylamino-6-oxoheptanedioate + CoA [RHEA:17325]
Step 3 of 3: succinyl-diaminopimelate desuccinylase (EC 3.5.1.18). Genes: dapE (SAMN02949497_3660, A0A1Y6CZZ9)
  N-succinyl-(2S,6S)-2,6-diaminopimelate + H2O = (2S,6S)-2,6-diaminopimelate + succinate [RHEA:22608]

Sub-pathway: DL-2,6-diaminopimelate from LL-2,6-diaminopimelate
Step 1 of 1: diaminopimelate epimerase (EC 5.1.1.7). Genes: dapF (SAMN02949497_2667, A0A1Y6CY50)
  (2S,6S)-2,6-diaminopimelate = meso-2,6-diaminopimelate [RHEA:15393]

Sub-pathway: L-lysine from DL-2,6-diaminopimelate
Step 1 of 1: diaminopimelate decarboxylase (EC 4.1.1.20). Genes: lysA (SAMN02949497_2668, A0A1Y6CXB8)
  meso-2,6-diaminopimelate + H(+) = L-lysine + CO2 [RHEA:15101]

Pathway: L-lysine biosynthesis via DAP pathway (amino-acid biosynthesis) in Methylomagnum ishizawai.
